L-methionine biosynthesis via salvage pathway in Tenebrionibacter intestinalis

Class: Amino-acid biosynthesis. Proteins placed by automatic annotation (unreviewed entries).

Sub-pathway: S-methyl-5-thio-alpha-D-ribose 1-phosphate from S-methyl-5'-thioadenosine (hydrolase route)
Step 1 of 2: adenosylhomocysteine nucleosidase (EC 3.2.2.9); methylthioadenosine nucleosidase (EC 3.2.2.16). Genes: mtnN (JJB97_01515, A0A8K0V295)
  S-methyl-5'-thioadenosine + H2O = 5-(methylsulfanyl)-D-ribose + adenine [RHEA:13617]
  5'-deoxyadenosine + H2O = 5-deoxy-D-ribose + adenine [RHEA:29859]
  S-adenosyl-L-homocysteine + H2O = S-(5-deoxy-D-ribos-5-yl)-L-homocysteine + adenine [RHEA:17805]
